Organism: Populus trichocarpa
Source: MapMan bin assignment (PLAZA 5.0)

Genes assigned to this bin (2):
- LOC7468711 (protein trichome birefringence-like 10)
- LOC7481635 (protein trichome birefringence-like 11)

MapMan bin: Cell wall organisation > pectin > rhamnogalacturonan I > modification and degradation > rhamnogalacturonan-I O-acetyltransferase (TBL)
Identifier: 21.3.2.2.2
Parent bin: Cell wall organisation > pectin > rhamnogalacturonan I > modification and degradation
